TCA cycle in Oleispira antarctica RB-8

Genome GCA_000967895.1 (Gammaproteobacteria); 13 of 16 orthologous groups present.

- GltA, Citrate synthase (COG0372; EC 2.3.3.16): OLEAN_C16790 (CCK75855.1, 426 aa)
- AcnA, Aconitase A (COG1048; EC 4.2.1.3): OLEAN_C09890 (CCK75165.1, 897 aa)
- AcnB, Aconitase B (COG1049; EC 4.2.1.3): OLEAN_C22770 (CCK76453.1, 928 aa), OLEAN_C22820 (CCK76458.1, 88 aa), OLEAN_C22870 (CCK76463.1, 88 aa)
- IcdM, Isocitrate dehydrogenase (COG2838; EC 1.1.1.42): OLEAN_C18630 (CCK76039.1, 744 aa)
- LeuB, Isocitrate dehydrogenase (COG0473; EC 1.1.1.42): OLEAN_C18410 (CCK76017.1, 358 aa)
- SucA, 2-oxoglutarate dehydrogenase complex, dehydrogenase (E1) component (COG0567; EC 1.2.4.2): OLEAN_C16840 (CCK75860.1, 944 aa)
- SucD, Succinyl-CoA synthetase, alpha subunit (COG0074; EC 6.2.1.5): OLEAN_C16880 (CCK75864.1, 291 aa)
- SucC, Succinyl-CoA synthetase, beta subunit (COG0045; EC 6.2.1.5): OLEAN_C16870 (CCK75863.1, 391 aa)
- SdhA, Succinate dehydrogenase, flavoprotein subunit (COG1053; EC 1.3.5.1): OLEAN_C16820 (CCK75858.1, 590 aa)
- SdhB/FrdB, Succinate dehydrogenase, Fe-S protein subunit (COG0479; EC 1.3.5.1): OLEAN_C16830 (CCK75859.1, 236 aa)
- TtdA, Fumarate hydratase class I, N-terminal domain (COG1951; EC 4.2.1.2): OLEAN_C05010 (CCK74677.1, 508 aa)
- FumA, Fumarate hydratase class I, C-terminal domain (COG1838; EC 4.2.1.2): OLEAN_C05010 (CCK74677.1, 508 aa)
- FumC, Fumarase hydratase, class II (COG0114; EC 4.2.1.2): OLEAN_C11820 (CCK75358.1, 468 aa)
Not found in this genome: Icd (COG0538), Mdh (COG0039), AllD (COG2055)
